GP1b-IX-V activation signalling

Organism: Canis familiaris
Source: Reactome R-CFA-430116

Inferred computationally, by protein orthology, from the curated human pathway; names of forms and residue numbers follow that pathway's proteins.

Evidence (PubMed): 11001899, 15507277, 2424116, 17597991, 17585075

Parent pathway: Platelet activation, signaling and aggregation

Steps (the source gives no order):

Step 1: c-Src binds Raf1
p-Y419-SRC(2-536) {O4'-phospho-L-tyrosine at 419} + RAF1 -> Active c-Src:Raf1
Compartment: cytosol
Where:
  Active c-Src:Raf1 = complex of p-Y419-SRC(2-536) {O4'-phospho-L-tyrosine at 419}, RAF1
Evidence (PubMed): 9171352, 7517401, 7692235, 18494562

Step 2: 14-3-3-zeta binds Raf1
YWHAZ dimer + RAF1 -> 14-3-3-zeta:Raf1
Compartment: cytosol
Where:
  YWHAZ dimer = complex of 2 YWHAZ
  14-3-3-zeta:Raf1 = complex of YWHAZ dimer, RAF1
Evidence (PubMed): 7760835, 7935795

Genes (3): RAF1, SRC, YWHAZ